A KEGG organism pathway
Organism: Staphylococcus devriesei (Prokaryotes > Bacteria > Bacilli > Staphylococcus)
Genes are placed on KEGG's reference pathway by orthology. The organism may not use every step.

Interactions and regulation (reference wiring, genes placed by orthology):
blaZ inhibits beta-Lactam antibiotics.
beta-Lactam antibiotics inhibits Q2T90_10960 [pbpA], Q2T90_00550 [mrcA], Q2T90_00995 [pbp3] and Q2T90_08495 [abcA].
beta-Lactam antibiotics indirectly activates Q2T90_10175 [oppA] group (Q2T90_10175 [oppA], Q2T90_10155 [oppB], Q2T90_10160 [oppC], Q2T90_10165 [oppD], Q2T90_10170 [oppF]).
beta-Lactam antibiotics activates blaR1.
blaR1 inhibits blaI.
blaI represses expression of blaZ.

Genes:
Q2T90_10175: peptide ABC transporter substrate-binding protein [K15580]
Q2T90_10155: ABC transporter permease [K15581]
Q2T90_10160: ABC transporter permease [K15582]
Q2T90_10165: ABC transporter ATP-binding protein [K15583]
Q2T90_10170: ATP-binding cassette domain-containing protein [K10823]
blaR1 (Q2T90_05720): beta-lactam sensor/signal transducer BlaR1 [K02172]
blaI (Q2T90_05715): penicillinase repressor BlaI [K02171]
blaZ (Q2T90_05725): penicillin-hydrolyzing class A beta-lactamase BlaZ [K18766; EC 3.5.2.6]
Q2T90_08495: ABC transporter ATP-binding protein [K18104; EC 7.6.2.2]
Q2T90_10960: penicillin-binding transpeptidase domain-containing protein [K12552; EC 3.4.-.-]
Q2T90_00995: penicillin-binding protein 2 [K12553; EC 3.4.-.-]
Q2T90_00550: transglycosylase domain-containing protein [K05366; EC 2.4.99.28, 3.4.16.4]

Name of this pathway: beta-Lactam resistance - Staphylococcus devriesei
KEGG pathway sdev01501
Class: Human Diseases > Drug resistance: antimicrobial

Modules complete in this genome:
beta-Lactam resistance, Bla system (M00627)
